One subsystem of EMBL GEMs Allochromatium vinosum DSM 180, a genome-scale metabolic model of Allochromatium vinosum DSM 180: 6 reactions and 4 genes.
The model file names no subsystems; reactions are grouped by the subsystem or pathway that their identifiers have in BiGG, VMH, KEGG or MetaCyc, so a group may be only a fragment of its pathway.

- 4-Amino-5-hydroxymethyl-2-methylpyrimidine + CTP => 4-Amino-2-methyl-5-phosphomethylpyrimidine + CDP + H+ in the cytosol. Hydroxymethylpyrimidine kinase (CTP), encoded by WP_012969349.1.
- 4-Amino-5-hydroxymethyl-2-methylpyrimidine + UTP => 4-Amino-2-methyl-5-phosphomethylpyrimidine + H+ + UDP in the cytosol. Hydroxymethylpyrimidine kinase (UTP), encoded by WP_012969349.1.
- 4-Amino-5-hydroxymethyl-2-methylpyrimidine + GTP => 4-Amino-2-methyl-5-phosphomethylpyrimidine + GDP + H+ in the cytosol. Hydroxymethylpyrimidine kinase (GTP), encoded by WP_012969349.1.
- D-4'-Phosphopantothenate + CTP + L-Cysteine => N-((R)-4-Phosphopantothenoyl)-L-cysteine + CDP + H+ + Phosphate in the cytosol. Phosphopantothenate-cysteine ligase (EC 6.3.2.5), encoded by WP_012972158.1.
- 2 S-Adenosyl-L-methionine + Coproporphyrinogen III + 2 NADPH + 2 Ferredoxin (oxidized form 4:2) => 2 CO2 + 2 5'-Deoxyadenosine + 2 H+ + 2 L-Methionine + 2 NADP+ + Protoporphyrinogen IX + 2 Ferredoxin (reduced form 4:2) in the cytosol. Oxygen Independent coproporphyrinogen-III oxidase, encoded by WP_012970890.1.
- 2-C-methyl-D-erythritol 2,4-cyclodiphosphate + H+ + Ferredoxin (reduced form 4:2) => 1-hydroxy-2-methyl-2-(E)-butenyl 4-diphosphate + H2O + Ferredoxin (oxidized form 4:2) in the cytosol. 2C-methyl-D-erythritol 2,4 cyclodiphosphate dehydratase, encoded by WP_012971204.1.

Subsystem: Vitamins and Cofactor Biosynthesis